Clusters of the STRING functional association network
Organism: Zea mays

Dimethylallyl diphosphate metabolic process, and Mvd1, C-terminal: IDP726, LOC103630362, A0A1R3MKD7, HDR, K7VFM9_MAIZE, Q71RX2_MAIZE
Farnesyl pyrophosphate synthase-like, and Plastoquinone biosynthetic process: A0A1D6GSR3, B4FVE3_MAIZE, B6TA22_MAIZE, K7V8H3_MAIZE, FPS
Geranylgeranyl diphosphate metabolic process, and Monoterpene biosynthetic process: A0A1D6IHW2, C5G5X3_MAIZE, C5G5X5_MAIZE, D3G6F2_MAIZE, K7U2X9_MAIZE
Isopentenyl diphosphate biosynthetic process, mevalonate pathway, and Hydroxymethylglutaryl-CoA reductase, class I/II, conserved site: A0A1D6E0F7, LOC103627645, A0A1D6HI38, A0A1D6I7A2, Pco130633, B4FAN9_MAIZE, Pco073706b, C0PBZ4_MAIZE, C4J040_MAIZE, HMGR-2, K7U924_MAIZE
Isopentenyl diphosphate biosynthetic process, mevalonate pathway: A0A1D6E0F7, A0A1D6HI38, A0A1D6I7A2, Pco130633, C0PBZ4_MAIZE
Isopentenyl diphosphate biosynthetic process, methylerythritol 4-phosphate pathway, and Transketolase binding site: A0A1D6G7D0, Pco116062, LOC606430, IDP154, Dxs1, A0A1D6Q704, A0A1D6QJH9, Si618008b02f, Umc2169, B6TL41_MAIZE
YgbB family, and Cytidylyltransferase IspD/TarI: Pco116062, A0A1D6Q704, Si618008b02f, Umc2169, B6TL41_MAIZE
Transketolase binding site, and 1-deoxy-D-xylulose 5-phosphate reductoisomerase: A0A1D6G7D0, LOC606430, IDP154, Dxs1, A0A1D6QJH9
Carotenoid biosynthetic process, and Strigolactone metabolic process: CCD7, A0A1D6E9L1, A0A1D6E9L2, A0A1D6F6X4, A0A1D6F778, A0A1D6GDI3, LOC100272533, A0A1D6HPL7, A0A1D6HVP3, A0A1D6I1X3, A0A1D6IAQ5, A0A1D6J7P5, A0A1D6JM56, A0A1D6JQR0, A0A1D6K7Z2, A0A1D6KBS4, A0A1D6KZM2, LOC103629366, PSY3, Wc1, ZCIS_MAIZE, B4FPS7_MAIZE, B6SUQ7_MAIZE, B6SXU9_MAIZE, CRTISO1, CCD8, BCH1, PSY1, PDS1, HYD3, PSY2, PS1, ZDS1
Carotenoid biosynthesis: CCD7, A0A1D6E9L1, A0A1D6F778, A0A1D6HPL7, A0A1D6I1X3, A0A1D6J7P5, A0A1D6JM56, A0A1D6JQR0, A0A1D6K7Z2, LOC103629366, PSY3, ZCIS_MAIZE, B4FPS7_MAIZE, B6SUQ7_MAIZE, B6SXU9_MAIZE, CRTISO1, CCD8, BCH1, PSY1, PDS1, HYD3, PSY2, PS1, ZDS1
Carotenoid biosynthesis, and Chromoplast: A0A1D6E9L1, A0A1D6HPL7, A0A1D6I1X3, A0A1D6J7P5, A0A1D6JQR0, LOC103629366, PSY3, ZCIS_MAIZE, B4FPS7_MAIZE, B6SUQ7_MAIZE, CRTISO1, BCH1, PSY1, PDS1, HYD3, PSY2, PS1, ZDS1
Xanthophyll biosynthetic process, and Chromoplast: A0A1D6E9L1, A0A1D6HPL7, A0A1D6J7P5, LOC103629366, ZCIS_MAIZE, B4FPS7_MAIZE, B6SUQ7_MAIZE, CRTISO1, BCH1, PDS1, HYD3, PS1, ZDS1
Xanthophyll biosynthetic process, and Chromoplast: A0A1D6E9L1, A0A1D6HPL7, ZCIS_MAIZE, CRTISO1, HYD3, PS1, ZDS1
Mixed, incl. Geranylgeranyl-diphosphate geranylgeranyltransferase activity, and Carotene 7,8-desaturase activity: A0A1D6GDI3, LOC100272533, A0A1D6HVP3, A0A1D6IAQ5, A0A1D6KBS4, A0A1D6KZM2
Mixed, incl. Vitamin E metabolic process, and Polyprenyl synthetase, conserved site: A0A1D6EVT3, A0A1D6G6P9, A0A1D6HRU7, A0A1D6IKD2, A0A1D6IYU4, A0A1D6KLS8, LOC100282721, LOC103649981, A0A1D6P4U5, VTE2-1, A0A1D6Q061, A0A5H1ZRW3, B4FDD7_MAIZE, B4FUE4_MAIZE, B6T4K7_MAIZE, Pco077228, Cl627_1, C0HG52_MAIZE, C0P7R2_MAIZE, C0PGA6_MAIZE, K7TR87_MAIZE, K7TZE4_MAIZE, K7VIM4_MAIZE, TMT, SDX1
Vitamin E metabolic process, and Polyprenyl synthetase, conserved site: A0A1D6EVT3, A0A1D6HRU7, A0A1D6IYU4, A0A1D6KLS8, LOC100282721, LOC103649981, VTE2-1, A0A1D6Q061, B4FDD7_MAIZE, B4FUE4_MAIZE, B6T4K7_MAIZE, Pco077228, Cl627_1, C0HG52_MAIZE, C0P7R2_MAIZE, K7TR87_MAIZE, K7VIM4_MAIZE, TMT, SDX1
Vitamin E metabolic process, and Polyprenyl synthetase, conserved site: LOC100282721, LOC103649981, VTE2-1, A0A1D6Q061, B4FDD7_MAIZE, B4FUE4_MAIZE, B6T4K7_MAIZE, Pco077228, Cl627_1, C0HG52_MAIZE, C0P7R2_MAIZE, K7VIM4_MAIZE
Geranylgeranyl reductase family, and Homogentisate solanesyltransferase AtHST-like: LOC103649981, VTE2-1, A0A1D6Q061, Pco077228, K7VIM4_MAIZE
Steroid biosynthesis, and Squalene cyclase: DWF1, LOC103648213, A0A1D6EFW2, LOC103647586, A0A1D6F1V6, A0A1D6F6X6, A0A1D6FDY7, A0A1D6FEN9, A0A1D6FEP0, A0A1D6FEP1, A0A1D6GMB7, A0A1D6GNK1, A0A1D6GTH4, A0A1D6GVH8, A0A1D6H0A5, Pco110886, Cl3035_1, A0A1D6HPY3, A0A1D6IVG9, A0A1D6JU94, A0A1D6K5B6, A0A1D6K5B7, A0A1D6K5C6, A0A1D6K7W3, A0A1D6KEJ9, A0A1D6KEK3, A0A1D6KEK8, A0A1D6KEL0, A0A1D6KGV2, A0A1D6L8A5, A0A1D6LG90, A0A1D6LG93, LOC103649921, A0A1D6MR14, A0A1D6MTN4, A0A1D6PTQ4, A0A1D6Q2R1, A0A1D6QL70, A0A1D6QT72, A0A1R3LZ28, A0A1X7YIE3, Smt2, B4FKF8_MAIZE, B4FZ18_MAIZE, B4G0K2_MAIZE, B6T2X5_MAIZE, B6TIR9_MAIZE, B6U3K5_MAIZE, Gpm829, Gpm633, C0HFI1_MAIZE, C0P9T6_MAIZE, K7TE79_MAIZE, K7U089_MAIZE, K7V3H4_MAIZE, Pco148653, K7VL04_MAIZE, Sqs1
Steroid biosynthesis, and Squalene cyclase: DWF1, LOC103648213, A0A1D6EFW2, LOC103647586, A0A1D6F1V6, A0A1D6F6X6, A0A1D6FDY7, A0A1D6FEN9, A0A1D6FEP0, A0A1D6GNK1, A0A1D6GTH4, A0A1D6GVH8, Pco110886, Cl3035_1, A0A1D6HPY3, A0A1D6IVG9, A0A1D6JU94, A0A1D6K5B6, A0A1D6K5B7, A0A1D6K5C6, A0A1D6KEJ9, A0A1D6KEK3, A0A1D6KEK8, A0A1D6KEL0, A0A1D6KGV2, A0A1D6L8A5, A0A1D6LG93, LOC103649921, A0A1D6MR14, A0A1D6MTN4, A0A1D6PTQ4, A0A1D6QL70, A0A1R3LZ28, Smt2, B4FKF8_MAIZE, B4G0K2_MAIZE, B6T2X5_MAIZE, B6TIR9_MAIZE, B6U3K5_MAIZE, Gpm829, Gpm633, C0HFI1_MAIZE, C0P9T6_MAIZE, K7TE79_MAIZE, K7U089_MAIZE, K7V3H4_MAIZE, Pco148653, K7VL04_MAIZE, Sqs1
Steroid biosynthesis, and Squalene cyclase: LOC103648213, A0A1D6EFW2, LOC103647586, A0A1D6F1V6, A0A1D6F6X6, A0A1D6FDY7, A0A1D6FEN9, A0A1D6FEP0, A0A1D6GNK1, A0A1D6GTH4, A0A1D6GVH8, Cl3035_1, A0A1D6HPY3, A0A1D6IVG9, A0A1D6JU94, A0A1D6K5B7, A0A1D6K5C6, A0A1D6KEJ9, A0A1D6KEK3, A0A1D6KEK8, A0A1D6KEL0, A0A1D6KGV2, A0A1D6L8A5, A0A1D6LG93, A0A1D6MR14, A0A1D6MTN4, A0A1D6PTQ4, A0A1D6QL70, A0A1R3LZ28, B4FKF8_MAIZE, B6T2X5_MAIZE, B6U3K5_MAIZE, Gpm829, Gpm633, C0P9T6_MAIZE, K7TE79_MAIZE, K7U089_MAIZE, K7V3H4_MAIZE, Pco148653, K7VL04_MAIZE, Sqs1
Steroid biosynthesis, and Squalene cyclase: A0A1D6EFW2, LOC103647586, A0A1D6F1V6, A0A1D6F6X6, A0A1D6FDY7, A0A1D6FEN9, A0A1D6FEP0, A0A1D6GTH4, A0A1D6GVH8, Cl3035_1, A0A1D6IVG9, A0A1D6JU94, A0A1D6K5C6, A0A1D6KEK3, A0A1D6KEK8, A0A1D6KEL0, A0A1D6KGV2, A0A1D6L8A5, A0A1D6MTN4, A0A1D6PTQ4, A0A1D6QL70, A0A1R3LZ28, B4FKF8_MAIZE, B6T2X5_MAIZE, B6U3K5_MAIZE, Gpm829, Gpm633, C0P9T6_MAIZE, K7TE79_MAIZE, K7U089_MAIZE, Pco148653, K7VL04_MAIZE, Sqs1
Steroid biosynthesis, and Squalene cyclase: LOC103647586, A0A1D6F1V6, A0A1D6F6X6, A0A1D6FDY7, A0A1D6FEN9, A0A1D6FEP0, A0A1D6GTH4, A0A1D6GVH8, Cl3035_1, A0A1D6JU94, A0A1D6K5C6, A0A1D6KEL0, A0A1D6KGV2, A0A1D6L8A5, A0A1D6MTN4, A0A1D6PTQ4, A0A1D6QL70, A0A1R3LZ28, B4FKF8_MAIZE, B6T2X5_MAIZE, B6U3K5_MAIZE, Gpm829, Gpm633, C0P9T6_MAIZE, K7TE79_MAIZE, Pco148653, K7VL04_MAIZE, Sqs1
Steroid biosynthesis, and Sterol desaturase activity: LOC103647586, A0A1D6F1V6, A0A1D6F6X6, A0A1D6FDY7, A0A1D6FEP0, A0A1D6GTH4, A0A1D6GVH8, A0A1D6JU94, A0A1D6K5C6, A0A1D6KGV2, A0A1D6L8A5, A0A1D6MTN4, A0A1D6QL70, B4FKF8_MAIZE, B6T2X5_MAIZE, Gpm829, Gpm633, K7TE79_MAIZE, Pco148653, K7VL04_MAIZE, Sqs1
Steroid biosynthesis, and Sterol desaturase activity: A0A1D6F1V6, A0A1D6FDY7, A0A1D6GVH8, A0A1D6JU94, A0A1D6K5C6, A0A1D6L8A5, A0A1D6QL70, B4FKF8_MAIZE, B6T2X5_MAIZE, Gpm829, Gpm633, K7TE79_MAIZE, Pco148653, K7VL04_MAIZE, Sqs1
Squalene epoxidase, and Squalene synthase-like: A0A1D6FDY7, A0A1D6JU94, A0A1D6L8A5, Gpm829, Pco148653, Sqs1
Mixed, incl. 3-beta-hydroxysteroid dehydrogenase/C4-decarboxylase activity, and Sterol biosynthesis ERG24/DHCR-like: A0A1D6F1V6, A0A1D6K5C6, B6T2X5_MAIZE, Gpm633, K7TE79_MAIZE, K7VL04_MAIZE
Cytosolic small ribosomal subunit: A0A1D6E6T5, A0A1D6F918, A0A1D6FSD1, LOC103625791, A0A1D6L8S4, A0A1D6LFE5, A0A1D6PI63, A0A1D6PVR8, A0A1D6PWX7, A0A1D6QBW9, B4FG22_MAIZE, B4FGC8_MAIZE, B4FP25_MAIZE, B4FZN6_MAIZE, B4G194_MAIZE, B6TVN0_MAIZE, J7LC26_MAIZE, K7VDJ2_MAIZE, RPS28, RPS20
Cholesterol biosynthesis via lathosterol, and 24-methylenesterol C-methyltransferase activity: DWF1, Pco110886, LOC103649921, Smt2, B4G0K2_MAIZE, B6TIR9_MAIZE, C0HFI1_MAIZE
Cytosolic small ribosomal subunit, and Ribosomal S17: A0A1D6E6T5, A0A1D6F918, A0A1D6FSD1, A0A1D6L8S4, A0A1D6LFE5, A0A1D6PI63, A0A1D6PWX7, B4FG22_MAIZE, B4FGC8_MAIZE, B4FP25_MAIZE, B6TVN0_MAIZE, J7LC26_MAIZE, K7VDJ2_MAIZE, RPS28, RPS20
Terpene synthase, conserved site, and C-4 methylsterol oxidase activity: A0A1D6H0A5, A0A1D6K7W3, A0A1D6QT72, A0A1X7YIE3, B4FZ18_MAIZE
Mixed, incl. Ribosomal S17, and Ribosomal_S19e: A0A1D6E6T5, A0A1D6F918, A0A1D6FSD1, A0A1D6L8S4, A0A1D6LFE5, B4FG22_MAIZE, B4FP25_MAIZE, B6TVN0_MAIZE, K7VDJ2_MAIZE, RPS28
Mixed, incl. Tryptophan catabolism, and Fatty acid desaturase: A0A1D6E216, A0A1D6HAR5, LOC103627302, A0A1D6IIA4, A0A1D6J6Y1, A0A1D6KEK9, Vp14, A0A1D6LIU4, A0A1D6LMY7, LOC107436073, A0A1D6NMP2, A0A1D6PK39, A0A1D6PTB5, B4F9Y5_MAIZE, TIDP3195, B4FME7_MAIZE, B4FTV7_MAIZE, B6TGK8_MAIZE, B6TI00_MAIZE, K7U8Z9_MAIZE, K7VAF1_MAIZE
Mixed, incl. Linoleic acid (LA) metabolism, and Tryptophan catabolism: A0A1D6J6Y1, A0A1D6LIU4, A0A1D6LMY7, LOC107436073, A0A1D6NMP2, A0A1D6PTB5, B4F9Y5_MAIZE, TIDP3195, B4FME7_MAIZE, B4FTV7_MAIZE, B6TGK8_MAIZE, K7U8Z9_MAIZE, K7VAF1_MAIZE
Fatty acid desaturase, and FAD-binding domain: A0A1D6J6Y1, LOC107436073, TIDP3195, B4FTV7_MAIZE, B6TGK8_MAIZE, K7VAF1_MAIZE
Mixed, incl. Ribosomal_S19e, and Ribosomal protein S28e: A0A1D6E6T5, A0A1D6F918, A0A1D6LFE5, B4FP25_MAIZE, RPS28
Terpenoid backbone biosynthesis, and Alpha-copaene synthase activity: Pco145633, LOC103635372, A0A1D6GNF1, A0A1D6GVU0, A0A1D6HFY1, A0A1D6IAF0, A0A1D6ND81, A0A1D6PZK4, TPS21, Pco135182, B4FD86_MAIZE, Umc2219, B4FED4_MAIZE, B4FFC7_MAIZE, B4FHK0_MAIZE, IDP753, K7UPI7_MAIZE, K7V392_MAIZE, TPS8, TPS10, TPS1
Mixed, incl. Prenylcysteine methylesterase activity, and Protein farnesylation: Pco145633, LOC103635372, A0A1D6GVU0, A0A1D6HFY1, A0A1D6ND81, A0A1D6PZK4, B4FD86_MAIZE, B4FFC7_MAIZE, B4FHK0_MAIZE, IDP753
Prenylcysteine methylesterase activity, and CAAX prenyl protease 1: Pco145633, LOC103635372, B4FD86_MAIZE, B4FFC7_MAIZE, IDP753
Alpha-copaene synthase activity, and Polyprenol biosynthetic process: Umc2219, K7V392_MAIZE, TPS8, TPS10, TPS1
